Chorismate biosynthesis in Metarhizium album ARSEF 1941

Class: Metabolic intermediate biosynthesis. Proteins placed by automatic annotation (unreviewed entries).

Sub-pathway: chorismate from D-erythrose 4-phosphate and phosphoenolpyruvate
Step 1 of 7: 3-deoxy-7-phosphoheptulonate synthase (EC 2.5.1.54). Genes: MAM_04731 (A0A0B2WNU2)
  D-erythrose 4-phosphate + phosphoenolpyruvate + H2O = 7-phospho-2-dehydro-3-deoxy-D-arabino-heptonate + phosphate [RHEA:14717]
Step 6 of 7: 3-phosphoshikimate 1-carboxyvinyltransferase (EC 2.5.1.19); 3-dehydroquinate synthase (EC 4.2.3.4); 3-dehydroquinate dehydratase (EC 4.2.1.10); shikimate dehydrogenase (NADP(+)) (EC 1.1.1.25); shikimate kinase (EC 2.7.1.71). Genes: MAM_04234 (A0A0B2WYC3)
  3-phosphoshikimate + phosphoenolpyruvate = 5-O-(1-carboxyvinyl)-3-phosphoshikimate + phosphate [RHEA:21256]
  7-phospho-2-dehydro-3-deoxy-D-arabino-heptonate = 3-dehydroquinate + phosphate [RHEA:21968]
  3-dehydroquinate = 3-dehydroshikimate + H2O [RHEA:21096]
  shikimate + NADP(+) = 3-dehydroshikimate + NADPH + H(+) [RHEA:17737]
  shikimate + ATP = 3-phosphoshikimate + ADP + H(+) [RHEA:13121]

Not placed at a step:
Other members. Genes: MAM_04978 (A0A0B2WMT7)
